# Arginine biosynthesis - Yersinia mollaretii
KEGG pathway ymo00220
Organism: Yersinia mollaretii (Prokaryotes > Bacteria > Enterobacteria > Yersinia)
The steps and any description are KEGG's general ones. This genome's genes are matched to them by orthology.
Class: Metabolism > Amino acid metabolism

[Ornithine biosynthesis, glutamate => ornithine (module M00028, complete in this genome)]
Step 1: L-Glutamate => N-Acetyl-L-glutamate. Acetyl-CoA + L-Glutamate <=> CoA + N-Acetyl-L-glutamate (R00259, EC 2.3.1.1). Catalysed by amino-acid N-acetyltransferase: argA (HRD69_00530).
Step 2: N-Acetyl-L-glutamate => N-Acetyl-L-glutamate 5-phosphate. ATP + N-Acetyl-L-glutamate <=> ADP + N-Acetyl-L-glutamate 5-phosphate (R02649, EC 2.7.2.8). Catalysed by acetylglutamate kinase: argB (HRD69_04735).
Step 3: N-Acetyl-L-glutamate 5-phosphate => N-Acetyl-L-glutamate 5-semialdehyde. N-Acetyl-L-glutamate 5-semialdehyde + Orthophosphate + NADP+ <=> N-Acetyl-L-glutamate 5-phosphate + NADPH + H+ (R03443, EC 1.2.1.38). Catalysed by N-acetyl-gamma-glutamyl-phosphate reductase: argC (HRD69_04740).
Step 4: N-Acetyl-L-glutamate 5-semialdehyde => N-Acetylornithine. N-Acetylornithine + 2-Oxoglutarate <=> N-Acetyl-L-glutamate 5-semialdehyde + L-Glutamate (R02283, EC 2.6.1.11). Catalysed by acetylornithine/N-succinyldiaminopimelate aminotransferase: HRD69_06695.
Step 5: N-Acetylornithine => L-Ornithine. N-Acetylornithine + H2O <=> Acetate + L-Ornithine (R00669, EC 3.5.1.16). Catalysed by acetylornithine deacetylase: argE (HRD69_04745).

[Arginine biosynthesis, ornithine => arginine (module M00844, complete in this genome)]
Step 1: Carbamoyl phosphate + L-Ornithine => L-Citrulline. Carbamoyl phosphate + L-Ornithine <=> Orthophosphate + L-Citrulline (R01398, EC 2.1.3.3). Catalysed by ornithine carbamoyltransferase: argF (HRD69_08255).
Step 2: L-Citrulline + L-Aspartate => N-(L-Arginino)succinate. ATP + L-Citrulline + L-Aspartate <=> AMP + Diphosphate + N-(L-Arginino)succinate (R01954, EC 6.3.4.5). Catalysed by argininosuccinate synthase: argG (HRD69_13305).
Step 3: N-(L-Arginino)succinate => L-Arginine + Fumarate. N-(L-Arginino)succinate <=> Fumarate + L-Arginine (R01086, EC 4.3.2.1). Catalysed by argininosuccinate lyase: argH (HRD69_04730).

[Ornithine-ammonia cycle (module M00978, partly present)]
Step 1: Ammonia => L-Glutamine. ATP + L-Glutamate + Ammonia <=> ADP + Orthophosphate + L-Glutamine (R00253, EC 6.3.1.2). Catalysed by glutamine synthetase: glnA (HRD69_05255).
Step 2: L-Glutamine => Carbamoyl phosphate. 2 ATP + L-Glutamine + HCO3- + H2O <=> 2 ADP + Orthophosphate + L-Glutamate + Carbamoyl phosphate (R00575, EC 6.3.5.5). Catalysed by carbamoyl-phosphate synthase large subunit: carB (HRD69_08865); carbamoyl-phosphate synthase small subunit: carA (HRD69_08860).
Step 3: Carbamoyl phosphate => L-Citrulline. Reaction R01398 (argF), as in step 1 of module M00844.
Step 4: L-Citrulline => N-(L-Arginino)succinate. Reaction R01954 (argG), as in step 2 of module M00844.
Step 5: N-(L-Arginino)succinate => L-Arginine. Reaction R01086 (argH), as in step 3 of module M00844.
Step 6: L-Arginine => CO2 + Ammonia. Reaction R13308. No gene is listed for this step.

[Further reactions]
* N-Acetyl-L-citrulline => L-Citrulline. N-Acetyl-L-citrulline + H2O <=> Acetate + L-Citrulline (R09107, EC 3.5.1.16). Catalysed by acetylornithine deacetylase: argE.
* L-Glutamate <=> Ammonia. L-Glutamate + NADP+ + H2O <=> 2-Oxoglutarate + Ammonia + NADPH + H+ (R00248, EC 1.4.1.4). Catalysed by glutamate dehydrogenase (NADP+): gdhA (HRD69_06215).
* L-Arginine <=> L-Citrulline. L-Arginine + H2O <=> L-Citrulline + Ammonia (R00552, EC 3.5.3.6). Catalysed by arginine deiminase: arcA (HRD69_08420).
* L-Glutamine => Ammonia. L-Glutamine + H2O <=> L-Glutamate + Ammonia (R00256, EC 3.5.1.2, 6.3.5.5). Catalysed by glutaminase: glsB (HRD69_01035), glsA (HRD69_15800), glsA (HRD69_17075); carbamoyl-phosphate synthase large subunit: carB; carbamoyl-phosphate synthase small subunit: carA.
* Urea => Ammonia + HCO3-. Urea + 2 H2O <=> HCO3- + 2 Ammonia (R13420, EC 3.5.1.5). Catalysed by urease subunit alpha: HRD69_00015; urease subunit beta: HRD69_00020; urease subunit gamma: HRD69_00025.
* 2-Oxoglutarate => L-Glutamate. L-Alanine + 2-Oxoglutarate <=> Pyruvate + L-Glutamate (R00258, EC 2.6.1.2). Catalysed by alanine-synthesizing transaminase: HRD69_11835.
* 2-Oxoglutarate => L-Glutamate. L-Aspartate + 2-Oxoglutarate <=> Oxaloacetate + L-Glutamate (R00355, EC 2.6.1.1). Catalysed by aspartate aminotransferase: HRD69_17890.

[Modules complete in this genome]
* Ornithine biosynthesis, glutamate => ornithine (M00028)
* Arginine biosynthesis, ornithine => arginine (M00844)
